Glycerophospholipid metabolism in Lentilactobacillus parakefiri
Subsystem of Lactobacillus parakefiri strain OG2 (Tjmoutinho/Lactobacillus), a genome-scale metabolic model of Lentilactobacillus parakefiri. It holds 9 reactions and 13 genes.
The model file names no subsystems; reactions are grouped by the subsystem or pathway that their identifiers have in BiGG, VMH, KEGG or MetaCyc, so a group may be only a fragment of its pathway.

1. sn-Glycero-3-phosphocholine glycerophosphohydrolase (rxn00758_c), EC 3.1.4.2, 3.1.4.46
   H2O + Glycerophosphocholine -> H+ + Glycerol-3-phosphate + Choline  (cytosol)
   Genes: 152332_._4_._peg_._1325 or 152332_._4_._peg_._2238 or 152332_._4_._peg_._2263 or 152332_._4_._peg_._2490 or 152332_._4_._peg_._2662 or 152332_._4_._peg_._27

2. sn-Glycerol-3-phosphate:NADP+ 2-oxidoreductase (rxn00612_c), EC 1.1.1.94
   NADP + Glycerol-3-phosphate <-> NADPH + H+ + Glycerone-phosphate  (cytosol)
   Genes: 152332_._4_._peg_._610 or 152332_._4_._peg_._610

3. sn-Glycerol-3-phosphate:NAD+ 2-oxidoreductase (rxn00611_c), EC 1.1.1.8, 1.1.1.94
   NAD + Glycerol-3-phosphate <-> NADH + H+ + Glycerone-phosphate  (cytosol)
   Genes: 152332_._4_._peg_._610 or 152332_._4_._peg_._610

4. Acyl-CoA:glycerone-phosphate O-acyltransferase (rxn05919_c), EC 2.3.1.42
   Glycerone-phosphate + Acyl-CoA <-> CoA + Acylglycerone phosphate  (cytosol)
   Genes: 152332_._4_._peg_._1432

5. sn-Glycero-3-phosphoethanolamine glycerophosphohydrolase (rxn01073_c), EC 3.1.4.2, 3.1.4.46
   H2O + Glycerophosphoethanolamine <-> H+ + Glycerol-3-phosphate + Aminoethanol  (cytosol)
   Genes: 152332_._4_._peg_._1325 or 152332_._4_._peg_._2238 or 152332_._4_._peg_._2263 or 152332_._4_._peg_._2490 or 152332_._4_._peg_._2662 or 152332_._4_._peg_._27

6. CTP:sn-glycerol-3-phosphate cytidylyltransferase (rxn00621_c), EC 2.7.7.39
   CTP + Glycerol-3-phosphate <-> PPi + CDPglycerol  (cytosol)
   Genes: 152332_._4_._peg_._1284

7. ethanolamine ammonia-lyase (acetaldehyde-forming) (rxn00539_c), EC 4.3.1.7
   Aminoethanol <-> NH3 + Acetaldehyde  (cytosol)
   Genes: 152332_._4_._peg_._432

8. ATP:choline phosphotransferase (rxn00751_c), EC 2.7.1.32
   ATP + Choline <-> ADP + H+ + Phosphocholine  (cytosol)
   Genes: 152332_._4_._peg_._2312 or 152332_._4_._peg_._3004

9. CTP:ethanolamine-phosphate cytidylyltransferase (rxn01479_c), EC 2.7.7.14
   CTP + Phosphoethanolamine <-> PPi + CDPethanolamine  (cytosol)
   Genes: 152332_._4_._peg_._2294